D-Amino acid metabolism - Nonlabens sp. MB-3u-79
KEGG pathway nob00470
Organism: Nonlabens sp. MB-3u-79 (Prokaryotes > Bacteria > Bacteroidota > Nonlabens)
Genes are placed on KEGG's reference pathway by orthology. The organism may not use every step.
Class: Metabolism > Metabolism of other amino acids

## Reactions
- L-Alanine <=> D-Alanine (R00401, EC 5.1.1.1). Catalysed by alanine racemase: alr (CW736_04650).
- D-Alanine => D-Alanyl-D-alanine. ATP + 2 D-Alanine <=> ADP + Orthophosphate + D-Alanyl-D-alanine (R01150, EC 6.3.2.4). Catalysed by D-alanine-D-alanine ligase: CW736_07255.
- D-Glutamate => UDP-N-acetylmuramoyl-L-alanyl-D-glutamate. ATP + UDP-N-acetylmuramoyl-L-alanine + D-Glutamate <=> ADP + Orthophosphate + UDP-N-acetylmuramoyl-L-alanyl-D-glutamate (R02783, EC 6.3.2.9). Catalysed by UDP-N-acetylmuramoylalanine--D-glutamate ligase: murD (CW736_06860).
- L-Glutamate <=> D-Glutamate (R00260, EC 5.1.1.3). Catalysed by glutamate racemase: murI (CW736_04960).
- LL-2,6-Diaminoheptanedioate <=> meso-2,6-Diaminoheptanedioate (R02735, EC 5.1.1.7). Catalysed by diaminopimelate epimerase: CW736_11265.
- meso-2,6-Diaminoheptanedioate => L-Lysine. meso-2,6-Diaminoheptanedioate <=> L-Lysine + CO2 (R00451, EC 4.1.1.20). Catalysed by diaminopimelate decarboxylase: lysA (CW736_10540).
